Carotenoid biosynthesis - Akkermansia massiliensis
KEGG pathway amak00906
Organism: Akkermansia massiliensis (Prokaryotes > Bacteria > Verrucomicrobiota > Akkermansia)
Genes are placed on KEGG's reference pathway by orthology. The organism may not use every step.
Class: Metabolism > Metabolism of terpenoids and polyketides

Reactions:
Geranylgeranyl diphosphate => Prephytoene diphosphate. 2 Geranylgeranyl diphosphate <=> Diphosphate + Prephytoene diphosphate (R02065, EC 2.5.1.32). Catalysed by 15-cis-phytoene synthase: J5W79_08475.
Prephytoene diphosphate => 15-cis-Phytoene. Prephytoene diphosphate <=> Diphosphate + 15-cis-Phytoene (R04218, EC 2.5.1.32). Catalysed by 15-cis-phytoene synthase: J5W79_08475.
Prephytoene diphosphate => 15-cis-Phytoene. Prephytoene diphosphate <=> all-trans-Phytoene + Diphosphate (R07270, EC 2.5.1.32). Catalysed by 15-cis-phytoene synthase: J5W79_08475.
